Nucleotide excision repair - Cryptotermes secundus (drywood termite)
KEGG pathway csec03420
Organism: Cryptotermes secundus (drywood termite) (Eukaryotes > Animals > Insects > other Insecta)
Derived from the reference map by orthology, which does not show that the pathway is active here.
Class: Genetic Information Processing > Replication and repair

Nucleotide excision repair (NER) is a mechanism to recognize and repair bulky DNA damage caused by compounds, environmental carcinogens, and exposure to UV-light. In humans hereditary defects in the NER pathway are linked to at least three diseases: xeroderma pigmentosum (XP), Cockayne syndrome (CS), and trichothiodystrophy (TTD). The repair of damaged DNA involves at least 30 polypeptides within two different sub-pathways of NER known as transcription-coupled repair (TCR-NER) and global genome repair (GGR-NER). TCR refers to the expedited repair of lesions located in the actively transcribed strand of genes by RNA polymerase II (RNAP II). In GGR-NER the first step of damage recognition involves XPC-hHR23B complex together with XPE complex (in prokaryotes, uvrAB complex). The following steps of GGR-NER and TCR-NER are similar.

Genes:
  Roc1a (111870542): RING-box protein 1A [K03868; EC 2.3.2.32]
  Cul4 (111868514): cullin-4A [K10609]
  pic (111863086): DNA damage-binding protein 1 isoform X1 [K10610]
  111871881: DNA damage-binding protein 2-like [K10140]
  Xpc (111863662): DNA repair protein complementing XP-C cells homolog [K10838]
  Rad23 (111871228): UV excision repair protein RAD23 homolog [K10839]
  111873417: DNA excision repair protein ERCC-8 [K10570]
  111870028: DNA excision repair protein ERCC-6 [K10841]
  111870971: UV-stimulated scaffold protein [K23720]
  RpII215 (111865626): DNA-directed RNA polymerase II subunit RPB1 [K03006; EC 2.7.7.6]
  RpII140 (111873804): DNA-directed RNA polymerase II subunit RPB2 [K03010; EC 2.7.7.6]
  RpII33 (111864452): DNA-directed RNA polymerase II subunit RPB3 isoform X1 [K03011]
  Rpb5 (111863279): DNA-directed RNA polymerases I, II, and III subunit RPABC1 [K03013]
  RpII18 (111872609): DNA-directed RNA polymerases I, II, and III subunit RPABC2 [K03014]
  Rpb7 (111865568): DNA-directed RNA polymerase II subunit RPB7 [K03015]
  Rpb8 (111864648): DNA-directed RNA polymerases I, II, and III subunit RPABC3 isoform X1 [K03016]
  RpII15 (111872754): DNA-directed RNA polymerase II subunit RPB9 isoform X1 [K03017]
  Rpb11 (111866615): DNA-directed RNA polymerase II subunit RPB11 [K03008]
  Polr2M (111865538): uncharacterized protein LOC111865538 isoform X1 [K21987]
  Cdk7 (111872715): cyclin-dependent kinase 7 [K02202; EC 2.7.11.22, 2.7.11.23]
  Mat1 (111869557): CDK-activating kinase assembly factor MAT1 [K10842]
  CycH (111869926): cyclin-H [K06634]
  hay (111874105): general transcription and DNA repair factor IIH helicase subunit XPB [K10843; EC 5.6.2.4]
  Xpd (111874029): general transcription and DNA repair factor IIH helicase subunit XPD isoform X1 [K10844; EC 5.6.2.3]
  Tfb1 (111868000): general transcription factor IIH subunit 1 isoform X1 [K03141]
  Ssl1 (111863023): general transcription factor IIH subunit 2 [K03142]
  Tfb4 (111873520): general transcription factor IIH subunit 3 [K03143]
  mrn (111862298): general transcription factor IIH subunit 4 [K03144]
  mus201 (111870425): DNA repair protein complementing XP-G cells homolog isoform X1 [K10846]
  Xpac (111863552): DNA repair protein complementing XP-A cells homolog [K10847]
  RpA-70 (111869060): replication protein [K07466]
  RPA2 (111861654): replication protein [K10739]
  111868766: replication protein [K10740]
  111867352: DNA repair endonuclease XPF [K10848; EC 3.1.-.-]
  Ercc1 (111868872): DNA excision repair protein ERCC-1 isoform X1 [K10849]
  PolD1 (111872420): DNA polymerase delta catalytic subunit isoform X1 [K02327; EC 2.7.7.7]
  PolD2 (111867626): DNA polymerase delta subunit 2 [K02328]
  111868787: DNA polymerase delta subunit 3 [K03504]
  DNApol-epsilon255 (111863384): DNA polymerase epsilon catalytic subunit [K02324; EC 2.7.7.7]
  DNApol-epsilon58 (111874688): DNA polymerase epsilon subunit 2 [K02325; EC 2.7.7.7]
  Chrac-14 (111874313): DNA polymerase epsilon subunit 3 [K02326; EC 2.7.7.7]
  111875588: DNA polymerase epsilon subunit 4 [K03506; EC 2.7.7.7]
  PCNA (111869305): proliferating cell nuclear antigen [K04802]
  Gnf1 (111866068): replication factor [K10754]
